Organism: Massariosphaeria phaeospora. Proteins placed by automatic annotation (unreviewed entries).

Member: tRNA 4-demethylwyosine synthase (AdoMet-dependent) (EC 4.1.3.44). Genes: BDV95DRAFT_627262 (A0A7C8MA42)
  N(1)-methylguanosine(37) in tRNA(Phe) + pyruvate + S-adenosyl-L-methionine = 4-demethylwyosine(37) in tRNA(Phe) + 5'-deoxyadenosine + L-methionine + CO2 + H2O [RHEA:36347]
Member: tRNA(Phe) [7-(3-amino-3-carboxypropyl)wyosine(37)-O]-methyltransferase (EC 2.1.1.290); tRNA(Phe) {7-[3-amino-3-(methoxycarbonyl)propyl]wyosine(37)-N}-methoxycarbonyltransferase (EC 2.3.1.231). Genes: BDV95DRAFT_488734 (A0A7C8MB76)
  7-[(3S)-3-amino-3-carboxypropyl]wyosine(37) in tRNA(Phe) + S-adenosyl-L-methionine = 7-[(3S)-(3-amino-3-methoxycarbonyl)propyl]wyosine(37) in tRNA(Phe) + S-adenosyl-L-homocysteine [RHEA:36903]
  7-[(3S)-(3-amino-3-methoxycarbonyl)propyl]wyosine(37) in tRNA(Phe) + S-adenosyl-L-methionine + CO2 = wybutosine(37) in tRNA(Phe) + S-adenosyl-L-homocysteine + 2 H(+) [RHEA:37119]

Pathway: wybutosine-tRNA(Phe) biosynthesis (trna modification) in Massariosphaeria phaeospora.
